KDO(2)-lipid A biosynthesis in Buchnera aphidicola (Anoecia oenotherae)

Class: Glycolipid biosynthesis. Proteins placed by automatic annotation (unreviewed entries).

Other members. Genes: acpP (D9V65_01425, A0A4D6XZG2)
